# Porphyrin metabolism - Deinococcus sonorensis
KEGG pathway dsc00860
Organism: Deinococcus sonorensis (Prokaryotes > Bacteria > Deinococcota > Deinococcus)
The steps and any description are KEGG's general ones. This genome's genes are matched to them by orthology.
Only part of this genome's gene assignments is listed here.
Class: Metabolism > Metabolism of cofactors and vitamins

Porphyrins are a group of chemical compounds with the backbone ring structure consisting of four linked pyrrole units. Metal complexes of porphyrins, as well as those of corrinoids with the one-carbon shorter ring structure, play important biological roles. They include iron-containing heme, magnesium-containing chlorophyll, nickel-containing coenzyme F430 and cobalt-containing cobamide (such as vitamin B12 coenzyme) as shown in this map.

Heme biosynthesis, plants and bacteria, glutamate => heme (module M00121, partly present)
1) L-Glutamate => L-Glutamyl-tRNA(Glu). tRNA(Glu) + L-Glutamate + ATP <=> L-Glutamyl-tRNA(Glu) + Diphosphate + AMP (R05578, EC 6.1.1.17). Catalysed by glutamyl-tRNA synthetase: gltX (ABOD76_05945), gluQRS (ABOD76_18285).
2) L-Glutamyl-tRNA(Glu) => (S)-4-Amino-5-oxopentanoate. L-Glutamyl-tRNA(Glu) + NADPH + H+ <=> (S)-4-Amino-5-oxopentanoate + tRNA(Glu) + NADP+ (R04109, EC 1.2.1.70). Catalysed by glutamyl-tRNA reductase: hemA (ABOD76_11675).
3) (S)-4-Amino-5-oxopentanoate => 5-Aminolevulinate. 5-Aminolevulinate <=> (S)-4-Amino-5-oxopentanoate (R02272, EC 5.4.3.8). Catalysed by glutamate-1-semialdehyde 2,1-aminomutase: hemL (ABOD76_06490).
4) 5-Aminolevulinate => Porphobilinogen. 2 5-Aminolevulinate <=> Porphobilinogen + 2 H2O (R00036, EC 4.2.1.24). Catalysed by porphobilinogen synthase: hemB (ABOD76_12865).
5) Porphobilinogen => Hydroxymethylbilane. 4 Porphobilinogen + H2O <=> Hydroxymethylbilane + 4 Ammonia (R00084, EC 2.5.1.61). Catalysed by hydroxymethylbilane synthase: hemC (ABOD76_11800).
6) Hydroxymethylbilane => Uroporphyrinogen III. Hydroxymethylbilane <=> Uroporphyrinogen III + H2O (R03165, EC 4.2.1.75). Catalysed by uroporphyrinogen III methyltransferase / synthase: cobA (ABOD76_11685).
7) Uroporphyrinogen III => Coproporphyrinogen III. Reaction R03197.
8) Coproporphyrinogen III => Protoporphyrinogen IX. Reaction R03220 or R06895.
9) Protoporphyrinogen IX => Protoporphyrin. Reaction R03222 or R09489 or R12605.
10) Protoporphyrin => Heme. Reaction R00310.

Further reactions
Uroporphyrinogen III => Precorrin 2. 2 S-Adenosyl-L-methionine + Uroporphyrinogen III <=> 2 S-Adenosyl-L-homocysteine + Precorrin 2 (R03194, EC 2.1.1.107). Catalysed by uroporphyrinogen III methyltransferase / synthase: cobA.
Adenosyl cobinamide => Adenosyl cobinamide phosphate. Adenosyl cobinamide + ATP <=> Adenosyl cobinamide phosphate + ADP (R05221, EC 2.7.1.156). Catalysed by adenosylcobinamide kinase / adenosylcobinamide-phosphate guanylyltransferase: cobU (ABOD76_21230).
Adenosyl cobinamide => Adenosyl cobinamide phosphate. Adenosyl cobinamide + GTP <=> Adenosyl cobinamide phosphate + GDP (R06558, EC 2.7.1.156). Catalysed by adenosylcobinamide kinase / adenosylcobinamide-phosphate guanylyltransferase: cobU.
Adenosyl cobinamide phosphate => Adenosine-GDP-cobinamide. Adenosyl cobinamide phosphate + GTP <=> Adenosine-GDP-cobinamide + Diphosphate (R05222, EC 2.7.7.62). Catalysed by adenosylcobinamide kinase / adenosylcobinamide-phosphate guanylyltransferase: cobU.
Dimethylbenzimidazole => N1-(5-Phospho-alpha-D-ribosyl)-5,6-dimethylbenzimidazole. Nicotinate D-ribonucleotide + Dimethylbenzimidazole <=> Nicotinate + N1-(5-Phospho-alpha-D-ribosyl)-5,6-dimethylbenzimidazole + H+ (R04148, EC 2.4.2.21). Catalysed by nicotinate-nucleotide--dimethylbenzimidazole phosphoribosyltransferase: cobT (ABOD76_21235).
N1-(5-Phospho-alpha-D-ribosyl)-5,6-dimethylbenzimidazole => alpha-Ribazole. N1-(5-Phospho-alpha-D-ribosyl)-5,6-dimethylbenzimidazole + H2O <=> alpha-Ribazole + Orthophosphate (R04594, EC 3.1.3.73). Catalysed by alpha-ribazole phosphatase: ABOD76_07095.
